Protein lipoylation via endogenous pathway in Puniceibacterium antarcticum

Class: Protein modification. Proteins placed by automatic annotation (unreviewed entries).

Sub-pathway: protein N(6)-(lipoyl)lysine from octanoyl-[acyl-carrier-protein]
Step 1 of 2: lipoyl(octanoyl) transferase (EC 2.3.1.181). Genes: lipB (P775_18460, A0A2G8RBR6)
  octanoyl-[ACP] + L-lysyl-[protein] = N(6)-octanoyl-L-lysyl-[protein] + holo-[ACP] + H(+) [RHEA:17665]
Step 2 of 2: lipoyl synthase (EC 2.8.1.8). Genes: lipA (P775_19565, A0A2G8RB58)
  [[Fe-S] cluster scaffold protein carrying a second [4Fe-4S](2+) cluster] + N(6)-octanoyl-L-lysyl-[protein] + 2 oxidized [2Fe-2S]-[ferredoxin] + 2 S-adenosyl-L-methionine + 4 H(+) = [[Fe-S] cluster scaffold protein] + N(6)-[(R)-dihydrolipoyl]-L-lysyl-[protein] + 4 Fe(3+) + 2 hydrogen sulfide + 2 5'-deoxyadenosine + 2 L-methionine + 2 reduced [2Fe-2S]-[ferredoxin] [RHEA:16585]
